Tetrahydrofolate interconversion in Catellatospora methionotrophica

Class: One-carbon metabolism. Proteins placed by automatic annotation (unreviewed entries).

Member: glycine hydroxymethyltransferase (EC 2.1.2.1). Genes: glyA_2 (Cme02nite_10270, A0A8J3L5F6), glyA_3 (Cme02nite_39710, A0A8J3LHH6), glyA_1 (Cme02nite_00940, A0A8J3PC92)
  (6R)-5,10-methylene-5,6,7,8-tetrahydrofolate + glycine + H2O = (6S)-5,6,7,8-tetrahydrofolate + L-serine [RHEA:15481]
Member: methylenetetrahydrofolate reductase (NADH) (EC 1.5.1.54); methylenetetrahydrofolate reductase [NAD(P)H] (EC 1.5.1.20). Genes: Cme02nite_13250 (A0A8J3PE48)
  (6S)-5-methyl-5,6,7,8-tetrahydrofolate + NAD(+) = (6R)-5,10-methylene-5,6,7,8-tetrahydrofolate + NADH + H(+) [RHEA:19821]
Member: methenyltetrahydrofolate cyclohydrolase (EC 3.5.4.9); methylenetetrahydrofolate dehydrogenase (NADP(+)) (EC 1.5.1.5). Genes: folD_1 (Cme02nite_16940, A0A8J3L2G8), folD_2 (Cme02nite_27550, A0A8J3L4U7)
  (6R)-5,10-methenyltetrahydrofolate + H2O = (6R)-10-formyltetrahydrofolate + H(+) [RHEA:23700]
  (6R)-5,10-methylene-5,6,7,8-tetrahydrofolate + NADP(+) = (6R)-5,10-methenyltetrahydrofolate + NADPH [RHEA:22812]
Other members. Genes: Cme02nite_31620 (A0A8J3LHZ5)
